Valine, leucine and isoleucine biosynthesis - Bombus vancouverensis nearcticus
KEGG pathway bvan00290
Organism: Bombus vancouverensis nearcticus (Eukaryotes > Animals > Insects > Hymenoptera)
The steps and any description are KEGG's general ones. This genome's genes are matched to them by orthology.
Class: Metabolism > Amino acid metabolism

Reactions:
- 3-Methyl-2-oxobutanoic acid => L-Valine. L-Valine + 2-Oxoglutarate <=> 3-Methyl-2-oxobutanoic acid + L-Glutamate (R01214, EC 2.6.1.42). Catalysed by branched-chain amino acid aminotransferase: Bcat (117160093).
- (S)-3-Methyl-2-oxopentanoic acid => L-Isoleucine. L-Isoleucine + 2-Oxoglutarate <=> (S)-3-Methyl-2-oxopentanoic acid + L-Glutamate (R02199, EC 2.6.1.42). Catalysed by branched-chain amino acid aminotransferase: Bcat.
- L-Threonine => 2-Oxobutanoate. L-Threonine <=> 2-Oxobutanoate + Ammonia (R00996, EC 4.3.1.19). Catalysed by threonine dehydratase: Srr (117154702).
- L-Leucine <=> 4-Methyl-2-oxopentanoate. L-Leucine + 2-Oxoglutarate <=> 4-Methyl-2-oxopentanoate + L-Glutamate (R01090, EC 2.6.1.42). Catalysed by branched-chain amino acid aminotransferase: Bcat.
